Tetrahydrofolate interconversion in Aliidiomarina iranensis

Class: One-carbon metabolism. Proteins placed by automatic annotation (unreviewed entries).

Member: glycine hydroxymethyltransferase (EC 2.1.2.1). Genes: glyA (CWE08_11770, A0A432VPW0)
  (6R)-5,10-methylene-5,6,7,8-tetrahydrofolate + glycine + H2O = (6S)-5,6,7,8-tetrahydrofolate + L-serine [RHEA:15481]
Member: methylenetetrahydrofolate dehydrogenase (NADP(+)) (EC 1.5.1.5); methenyltetrahydrofolate cyclohydrolase (EC 3.5.4.9). Genes: folD (CWE08_06010, A0A432VX57)
  (6R)-5,10-methylene-5,6,7,8-tetrahydrofolate + NADP(+) = (6R)-5,10-methenyltetrahydrofolate + NADPH [RHEA:22812]
  (6R)-5,10-methenyltetrahydrofolate + H2O = (6R)-10-formyltetrahydrofolate + H(+) [RHEA:23700]
